Organism: Nocardia neocaledoniensis. Proteins placed by automatic annotation (unreviewed entries).

Member: phosphatidylglycerol--prolipoprotein diacylglyceryl transferase (EC 2.5.1.145). Genes: lgt (DFR69_11276, A0A317N7G1)
  L-cysteinyl-[prolipoprotein] + a 1,2-diacyl-sn-glycero-3-phospho-(1'-sn-glycerol) = an S-1,2-diacyl-sn-glyceryl-L-cysteinyl-[prolipoprotein] + sn-glycerol 1-phosphate + H(+) [RHEA:56712]

Pathway: lipoprotein biosynthesis (diacylglyceryl transfer) (protein modification) in Nocardia neocaledoniensis.
